Lipoprotein biosynthesis (signal peptide cleavage) in Promicromonospora sukumoe

Class: Protein modification. Proteins placed by automatic annotation (unreviewed entries).

Other members. Genes: lspA (FHX71_000995, A0A7W3J6B7)
